L-methionine biosynthesis via de novo pathway in Haloarcula quadrata

Class: Amino-acid biosynthesis. Proteins placed by automatic annotation (unreviewed entries).

Sub-pathway: L-homoserine from L-aspartate
Step 1 of 3: aspartate kinase (EC 2.7.2.4). Genes: BDK61_0468 (A0A495R1J9)
  L-aspartate + ATP = 4-phospho-L-aspartate + ADP [RHEA:23776]

Sub-pathway: O-acetyl-L-homoserine from L-homoserine
Step 1 of 1: homoserine O-acetyltransferase (EC 2.3.1.31). Genes: metXA (BDK61_0086, A0A495R0G6)
  L-homoserine + acetyl-CoA = O-acetyl-L-homoserine + CoA [RHEA:13701]

Not placed at a step:
Other members. Genes: BDK61_0730 (A0A495R294)
